EMBL GEMs Adhaeribacter aquaticus DSM 16391: Exchange and demand reactions
Organism: Adhaeribacter aquaticus DSM 16391
154 reactions.

Boundary reactions, extracellular space, both ways: (S)-Propane-1,2-diol; D-Glucose; H2O; H+; Bicarbonate; 2-Phosphoglycolate; D-Glycerate 2-phosphate; 3,4-Dihydroxybenzoate; L-Leucine; 3-Hydroxypropanoate; 3-Phospho-D-glycerate; 4-Hydroxybenzoate; L-Alanine; 4-Hydroxy-L-threonine; Chloride; 5-Dehydro-D-gluconate; Dextrin; L-Arabinose; Acetaldehyde; Acetate; Choline; Cis-Aconitate; Phosphate; Adenosine; Ammonium; 2-Oxoglutarate; L-Malate; D-Alanyl-D-alanine; L-Cysteine; D-Alanine; L-Glutamine; L-Arginine; Cys-Gly; Maltose; Amylose (n=300 repeat units, alpha-1,4-glc); N-Acetyl-D-glucosamine(anhydrous)N-Acetylmuramic acid; D Arabinose; Fe3+; L-Lysine; Ornithine; L-Aspartate; Arsenite; Arsenate; Potassium; L-Proline; Cellobiose; Methanol; Butyrate (n-C4:0); Benzoate; Calcium; Choline sulfate; Magnesium; Mn2+; Co2+; Zinc; Succinate; Formate; CO2; Core oligosaccharide lipid A; Cu2+; Cu+; O2; L-Glutamate; Cytidine; Deoxyadenosine; Deoxycytidine; D-Lactate; Deoxyribose; Deoxyuridine; D-Galacturonate; Ethanolamine; Ethanol; H2; Fe2+; Enterochelin; Fe-enterobactin; Formamide; D-Fructose; L-Fucose; Fumarate; D-Galactose; L-Galactonate; D-Galactonate; D-Galactarate; Galactomannan(n=6 repeat units mannose, alpha-1,4 man); Galactitol; Reduced glutathione; D-Gluconate; D Gluconate; D-Glucarate; D-Glucuronate; Glycine betaine; Glycolate; Glycogen (n=1500 repeat units) (glc alpha 1,4/6 glc); Glycerol; 4-Amino-4-deoxy-L-arabinose modified core oligosaccharide lipid A (G. metallireducens, variant 1); 4-Amino-4-deoxy-L-arabinose modified core oligosaccharide lipid A (G. metallireducens, variant 2); Oxidized glutathione; Hydrogen peroxide; Guanine; Hydrogen sulfide; 4-Hydroxyphenylacetate; Hypoxanthine; Isocitrate; L-Idonate; L-Isoleucine; KDO(2)-lipid IV(A); Alpha L Arabinan; Lactose; L-alanine-D-glutamate; L-alanine-L-glutamate; KDO(2)-lipid (A); L-Lactate; L-Lyxose; Maltoheptaose; Molybdate; Undecaprenyl diphosphate; NMN; Nitrite; Nitrate; Uridine; (O16 antigen)x4 core oligosaccharide lipid A; Oxaloacetate; Phenylacetic acid; Phthiocerol dimycocerosate A (Mtb); (R)-Pantothenate; Propionate (n-C3:0); Putrescine; Pyridoxine; Pyruvate; Sulfate; L-Valine; Raffinose; Urea; L-Rhamnose; Shikimate; Sulfur; D-Tagatose; Tetrathionate; Thymidine; Toluene; Trehalose; Thiosulfate; Undecaprenyl phosphate; Xylan (12 backbone units, 3 glcur side chain); Xylan (4 backbone units, 1 glcur side chain); Xylan (8 backbone units, 2 glcur side chain); D-Xylose.

Boundary reactions, cytosol, leaves the system: P-Cresol; 5'-deoxyribose; Heme O; Lipoate (protein bound); Molybdate; Siroheme.